MapMan bin: Solute transport > carrier-mediated transport > TOC superfamily > transport protein (TSUP)
Species: Solanum lycopersicum
Database: MapMan bin assignment (MapMan store resource 539)
Identifier: 24.2.6.2
Parent bin: Solute transport > carrier-mediated transport > TOC superfamily

Genes assigned to this bin (8):
- LOC101249675 (sulfite exporter TauE/SafE family protein 4)
- LOC101251260 (sulfite exporter TauE/SafE family protein 2-like)
- LOC101255155 (sulfite exporter TauE/SafE family protein 3)
- LOC101255958 (sulfite exporter TauE/SafE family protein 3-like)
- LOC101258883 (sulfite exporter TauE/SafE family protein 3-like)
- LOC101262796 (sulfite exporter TauE/SafE family protein 3)
- LOC101265296 (sulfite exporter TauE/SafE family protein 5)
- LOC101268364 (sulfite exporter TauE/SafE family protein 3)
